One subsystem of EMBL GEMs Acinetobacter gyllenbergii NIPH 230, a genome-scale metabolic model of Acinetobacter gyllenbergii NIPH 230: 5 reactions and 3 genes.
The model file names no subsystems; reactions are grouped by the subsystem or pathway that their identifiers have in BiGG, VMH, KEGG or MetaCyc, so a group may be only a fragment of its pathway.

1. Acyl Carrier Protein Synthase, EC 3.6.1.-
   CoA + H2O -> 2 H+ + Pantetheine 4'-phosphate + Adenosine 3',5'-bisphosphate  (cytosol)
   Genes: WP_032860805.1

2. Hydroxymethylpyrimidine kinase (CTP)
   4-Amino-5-hydroxymethyl-2-methylpyrimidine + CTP -> 4-Amino-2-methyl-5-phosphomethylpyrimidine + CDP + H+  (cytosol)
   Genes: WP_023271491.1

3. Hydroxymethylpyrimidine kinase (UTP)
   4-Amino-5-hydroxymethyl-2-methylpyrimidine + UTP -> 4-Amino-2-methyl-5-phosphomethylpyrimidine + H+ + UDP  (cytosol)
   Genes: WP_023271491.1

4. Hydroxymethylpyrimidine kinase (GTP)
   4-Amino-5-hydroxymethyl-2-methylpyrimidine + GTP -> 4-Amino-2-methyl-5-phosphomethylpyrimidine + GDP + H+  (cytosol)
   Genes: WP_023271491.1

5. Phosphopantothenate-cysteine ligase, EC 6.3.2.5
   D-4'-Phosphopantothenate + CTP + L-Cysteine -> N-((R)-4-Phosphopantothenoyl)-L-cysteine + CDP + H+ + Phosphate  (cytosol)
   Genes: WP_023270839.1

Genes: WP_032860805.1, WP_023271491.1, WP_023270839.1

Subsystem: Vitamins and Cofactor Biosynthesis